Gut microbiome atlas model msp_0149: Cysteine and methionine metabolism
Organism: unclassified Bacteroides (metagenomic species pangenome msp_0149)
24 reactions.
The model file names no subsystems; reactions are grouped by the subsystem or pathway that their identifiers have in BiGG, VMH, KEGG or MetaCyc, so a group may be only a fragment of its pathway.

1. serine O-acetyltransferase (rxn00423), EC 2.3.1.30
   Acetyl-CoA + L-Serine -> CoA + O-Acetyl-L-serine  (cytosol)

2. O3-Acetyl-L-serine acetate-lyase (adding hydrogen sulfide) (rxn00649), EC 2.5.1.47, 2.5.1.65, 4.2.99.8
   H2S + O-Acetyl-L-serine -> Acetate + H+ + L-Cysteine  (cytosol)

3. L-Cysteine L-homocysteine-lyase (deaminating) (rxn00566), EC 4.1.99.1, 4.4.1.1, 4.4.1.8
   H2O + L-Cysteine -> NH3 + Pyruvate + H2S  (cytosol)

4. L-Cystine Lysteine-lyase (deaminating) (rxn01735), EC 4.4.1.1, 4.4.1.8
   H2O + L-Cystine <-> NH3 + Pyruvate + Thiocysteine  (cytosol)

5. O-Acetyl-L-homoserine acetate-lyase (adding methanethiol) (rxn00952), EC 2.5.1.49, 4.2.99.8, 4.2.99.10
   H2S + O-Acetyl-L-homoserine -> Acetate + H+ + Homocysteine  (cytosol)

6. S-Adenosyl-L-methionine:L-homocysteine S-methyltransferase (rxn00452), EC 2.1.1.10
   S-Adenosyl-L-methionine + Homocysteine -> S-Adenosyl-homocysteine + L-Methionine + H+  (cytosol)

7. S-Adenosyl-L-homocysteine homocysteinylribohydrolase (rxn00143), EC 3.2.2.9
   H2O + S-Adenosyl-homocysteine <-> Adenine + S-Ribosylhomocysteine  (cytosol)

8. Methylthioadenosine methylthioribohydrolase (rxn01021), EC 3.2.2.16, 3.2.2.9
   H2O + 5-Methylthioadenosine <-> Adenine + 5-Methylthio-D-ribose  (cytosol)

9. ATP:L-methione S-adenosyltransferase (rxn00126), EC 2.5.1.6
   H2O + ATP + L-Methionine <-> Phosphate + PPi + S-Adenosyl-L-methionine  (cytosol)

10. S-Adenosyl-L-methionine carboxy-lyase (rxn00127), EC 4.1.1.50
   S-Adenosyl-L-methionine + H+ -> CO2 + S-Adenosylmethioninamine  (cytosol)

11. S-Adenosylmethioninamine:putrescine 3-aminopropyltransferase (rxn01406), EC 2.5.1.16
   Putrescine + S-Adenosylmethioninamine -> H+ + 5-Methylthioadenosine + Spermidine  (cytosol)

12. S-Adenosylmethioninamine:putrescine 3-aminopropyltransferase (rxn02061), EC 2.5.1.16, 2.5.1.22
   Spermidine + S-Adenosylmethioninamine -> H+ + 5-Methylthioadenosine + Spermine  (cytosol)

13. S-Adenosyl-L-methionine:DNA (cytosine-5-)-methyltransferase (rxn06799), EC 2.1.1.37
   S-Adenosyl-L-methionine + DNA cytosine -> S-Adenosyl-homocysteine + H+ + DNA 5-methylcytosine  (cytosol)

14. 5-Methyltetrahydrofolate:L-homocysteine S-methyltransferase (rxn00693), EC 2.1.1.13, 2.1.1.14
   5-Methyltetrahydrofolate + Homocysteine -> L-Methionine + Tetrahydrofolate  (cytosol)

15. 5-Methyltetrahydropteroyltri-L-glutamate:L-homocysteine (rxn03052), EC 2.1.1.14
   5-Methyltetrahydropteroyltri-L-glutamate + Homocysteine -> L-Methionine + Tetrahydropteroyltri-L-glutamate  (cytosol)

16. L-Cysteine:2-oxoglutarate aminotransferase (rxn00647), EC 2.6.1.3, 2.6.1.1
   2-Oxoglutarate + L-Cysteine <-> L-Glutamate + Mercaptopyruvate  (cytosol)

17. L-Cysteate:2-oxoglutarate aminotransferase (rxn01757), EC 2.6.1.1
   2-Oxoglutarate + L-Cysteate <-> L-Glutamate + 3-Sulfopyruvate  (cytosol)

18. 3-Sulfino-L-alanine:2-oxoglutarate aminotransferase (rxn01906), EC 2.6.1.1
   L-Glutamate + 3-Sulfinopyruvate -> 2-Oxoglutarate + 3-Sulfinoalanine  (cytosol)

19. 3-Sulfino-L-alanine 4-carboxy-lyase (rxn00624), EC 4.1.1.12
   H+ + 3-Sulfinoalanine <-> L-Alanine + Sulfur dioxide  (cytosol)

20. (R)-2-Hydroxyacid:NAD+ oxidoreductase (rxn03963), EC 1.1.1.272
   NADH + H+ + 3-Sulfopyruvate -> NAD + (S)-3-Sulfolactate  (cytosol)

21. L-Serine hydro-lyase (deaminating) (rxn00426), EC 4.3.1.17
   L-Serine <-> H2O + Dehydroalanine  (cytosol)

22. Acetyl-CoA:L-homoserine O-acetyltransferase (rxn01303), EC 2.3.1.31
   Acetyl-CoA + L-Homoserine -> CoA + O-Acetyl-L-homoserine  (cytosol)

23. O-Acetyl-L-homoserine acetate-lyase (adding methanethiol) (rxn06078), EC 2.5.1.49
   H2S2O3 + O-Acetyl-L-homoserine + trdrd -> Acetate + Sulfite + Homocysteine + trdox  (cytosol)

24. Succinyl-CoA:L-homoserine O-succinyltransferase (rxn01304), EC 2.3.1.46
   Succinyl-CoA + L-Homoserine -> CoA + O-Succinyl-L-homoserine  (cytosol)